A KEGG organism pathway
Organism: Beijerinckia indica (Prokaryotes > Bacteria > Alphaproteobacteria > Beijerinckia)
Genes are placed on KEGG's reference pathway by orthology. The organism may not use every step.

## Reactions
* Squalene <=> Diploptene (R07322, EC 5.4.99.17). Catalysed by squalene-hopene/tetraprenyl-beta-curcumene cyclase: Bind_3156.
* Squalene => Diplopterol. Squalene + H2O <=> Diplopterol (R07323, EC 4.2.1.129). Catalysed by squalene-hopene/tetraprenyl-beta-curcumene cyclase: Bind_3156.

The pathway described above: Sesquiterpenoid and triterpenoid biosynthesis - Beijerinckia indica
KEGG pathway bid00909
Class: Metabolism > Metabolism of terpenoids and polyketides

Sesquiterpenoids (C15 terpenoids) are a group of terpenoids consisting of three isoprene units. They are derive from farnesyl diphosphate (FPP) and can be cyclized to produce various skeletal structures. Sesquiterpenoid biosynthesis begins with the loss of diphosphate from FPP under the action of sesquiterpene synthesis enzymes, generating an allylic cation that is highly susceptible to intramolecular attacks. Cyclization of the farnesyl cation may take place onto either of the remaining double bonds with the result that 6-, 10-, or 11-membered rings may be formed. Many sesquiterpenoids have been isolated from plants, fungi, marine organisms, and Streptomyces species. This map shows a few examples of acyclic and cyclic sesquiterpenoids.
